EMBL GEMs Corynebacterium mycetoides DSM 20632: Anaplerotic Reactions
Organism: Corynebacterium mycetoides DSM 20632
5 reactions and 6 genes.
The model file names no subsystems; reactions are grouped by the subsystem or pathway that their identifiers have in BiGG, VMH, KEGG or MetaCyc, so a group may be only a fragment of its pathway.

- Isocitrate -> Glyoxylate + Succinate in the cytosol. Isocitrate lyase (EC 4.1.3.1), encoded by WP_092150849.1.
- Acetyl-CoA + Glyoxylate + H2O -> CoA + H+ + L-Malate in the cytosol. Malate synthase (EC 2.3.3.9), encoded by WP_092150846.1.
- H2O + Diphosphate -> H+ + 2 Phosphate in the cytosol. Inorganic diphosphatase (EC 3.6.1.1), encoded by WP_092149680.1 or WP_092150262.1 or WP_092151427.1.
- H2O + Inorganic triphosphate -> H+ + Phosphate + Diphosphate in the cytosol. Inorganic triphosphatase (EC 3.6.1.25), encoded by WP_092151427.1.
- ATP + Oxaloacetate -> ADP + CO2 + Phosphoenolpyruvate in the cytosol. Phosphoenolpyruvate carboxykinase (EC 4.1.1.49), encoded by WP_092150579.1.